L-serine biosynthesis in Bremerella alba

Class: Amino-acid biosynthesis. Proteins placed by automatic annotation (unreviewed entries).

Sub-pathway: L-serine from 3-phospho-D-glycerate
Step 1 of 3: phosphoglycerate dehydrogenase (EC 1.1.1.95); 2-oxoglutarate reductase (EC 1.1.1.399). Genes: serA (HOV93_36580, A0A7V9A8N3)
  (2R)-3-phosphoglycerate + NAD(+) = 3-phosphooxypyruvate + NADH + H(+) [RHEA:12641]
  (R)-2-hydroxyglutarate + NAD(+) = 2-oxoglutarate + NADH + H(+) [RHEA:49612]
Step 2 of 3: phosphoserine transaminase (EC 2.6.1.52). Genes: serC (HOV93_36590, A0A7V8V869)
  O-phospho-L-serine + 2-oxoglutarate = 3-phosphooxypyruvate + L-glutamate [RHEA:14329]
  4-(phosphooxy)-L-threonine + 2-oxoglutarate = (R)-3-hydroxy-2-oxo-4-phosphooxybutanoate + L-glutamate [RHEA:16573]
